not assigned > no ontology
Eucalyptus grandis, MapMan bin assignment (MapMan 3, Phytozome 201)

Identifier: 35.1.1009
Parent bin: not assigned > no ontology

Genes assigned to this bin (1):
- hexachlorobenzene
